Menaquinone biosynthesis in Stegodyphus mimosarum

Class: Quinol/quinone metabolism. Proteins placed by automatic annotation (unreviewed entries).

Other members. Genes: X975_19513 (A0A087TEJ2)
